Glycine biosynthesis in Leptospira weilii serovar Ranarum str. ICFT

Class: Amino-acid biosynthesis. Proteins placed by automatic annotation (unreviewed entries).

Sub-pathway: glycine from L-serine
Step 1 of 1: glycine hydroxymethyltransferase (EC 2.1.2.1). Genes: glyA (LEP1GSC060_1856, N1WLM1)
  (6R)-5,10-methylene-5,6,7,8-tetrahydrofolate + glycine + H2O = (6S)-5,6,7,8-tetrahydrofolate + L-serine [RHEA:15481]
